Pathway: Thiamine metabolism - Polaribacter sejongensis
KEGG pathway pun00730
Organism: Polaribacter sejongensis (Prokaryotes > Bacteria > Bacteroidota > Polaribacter)
Derived from the reference map by orthology, which does not show that the pathway is active here.
Class: Metabolism > Metabolism of cofactors and vitamins

Thiamine biosynthesis, prokaryotes, AIR (+ DXP/tyrosine) => TMP/TPP (module M00127, partly present)
Step 1: Sulfur-carrier protein => Adenylyl-[sulfur-carrier protein]. Reaction R07459. No gene is listed for this step.
Step 2: Adenylyl-[sulfur-carrier protein] => Thiocarboxy-[sulfur-carrier protein]. Reaction R07461. No gene is listed for this step.
Step 3: New starting compound: L-Tyrosine => Iminoglycine. L-Tyrosine + S-Adenosyl-L-methionine + Reduced acceptor <=> Iminoglycine + 4-Cresol + 5'-Deoxyadenosine + L-Methionine + Acceptor (R10246, EC 4.1.99.19). Catalysed by 2-iminoacetate synthase: thiH (NQP51_03670).
Step 4: 1-Deoxy-D-xylulose 5-phosphate + Iminoglycine + Thiocarboxy-[sulfur-carrier protein] => 2-[(2R,5Z)-2-Carboxy-4-methylthiazol-5(2H)-ylidene]ethyl phosphate. 1-Deoxy-D-xylulose 5-phosphate + Iminoglycine + Thiocarboxy-[sulfur-carrier protein] <=> 2-[(2R,5Z)-2-Carboxy-4-methylthiazol-5(2H)-ylidene]ethyl phosphate + Sulfur-carrier protein + 2 H2O (R10247, EC 2.8.1.10). Catalysed by thiazole synthase: NQP51_03675.
Step 5: 2-[(2R,5Z)-2-Carboxy-4-methylthiazol-5(2H)-ylidene]ethyl phosphate => 2-(2-Carboxy-4-methylthiazol-5-yl)ethyl phosphate. Reaction R09977. No gene is listed for this step.
Step 6: New starting compound: Aminoimidazole ribotide => 4-Amino-2-methyl-5-(phosphooxymethyl)pyrimidine. Aminoimidazole ribotide + S-Adenosyl-L-methionine <=> 4-Amino-2-methyl-5-(phosphooxymethyl)pyrimidine + 5'-Deoxyadenosine + L-Methionine + Formate + CO (R03472, EC 4.1.99.17). Catalysed by phosphomethylpyrimidine synthase: thiC (NQP51_03695).
Step 7: 4-Amino-2-methyl-5-(phosphooxymethyl)pyrimidine => 4-Amino-5-hydroxymethyl-2-methylpyrimidine diphosphate. ATP + 4-Amino-2-methyl-5-(phosphooxymethyl)pyrimidine <=> ADP + 4-Amino-5-hydroxymethyl-2-methylpyrimidine diphosphate (R04509, EC 2.7.4.7). Catalysed by hydroxymethylpyrimidine/phosphomethylpyrimidine kinase: NQP51_03685.
Step 8: 4-Amino-5-hydroxymethyl-2-methylpyrimidine diphosphate + 2-(2-Carboxy-4-methylthiazol-5-yl)ethyl phosphate => Thiamin monophosphate. 4-Amino-5-hydroxymethyl-2-methylpyrimidine diphosphate + 2-(2-Carboxy-4-methylthiazol-5-yl)ethyl phosphate <=> Thiamin monophosphate + Diphosphate + CO2 (R10712, EC 2.5.1.3). Catalysed by thiamine-phosphate pyrophosphorylase: thiE (NQP51_03680), NQP51_03690.
Step 9: Thiamin monophosphate => Thiamin diphosphate. ATP + Thiamin monophosphate <=> ADP + Thiamin diphosphate (R00617, EC 2.7.4.16). Catalysed by thiamine-monophosphate kinase: thiL (NQP51_11140).

Thiamine salvage pathway, HMP/HET => TMP (module M00899, partly present)
Step 1: 5-(2-Hydroxyethyl)-4-methylthiazole => 4-Methyl-5-(2-phosphooxyethyl)thiazole. Reaction R04448. No gene is listed for this step.
Step 2: New starting compound: 4-Amino-5-hydroxymethyl-2-methylpyrimidine => 4-Amino-2-methyl-5-(phosphooxymethyl)pyrimidine. ATP + 4-Amino-5-hydroxymethyl-2-methylpyrimidine <=> ADP + 4-Amino-2-methyl-5-(phosphooxymethyl)pyrimidine (R03471, EC 2.7.1.49). Catalysed by hydroxymethylpyrimidine/phosphomethylpyrimidine kinase: NQP51_03685.
Step 3: 4-Amino-2-methyl-5-(phosphooxymethyl)pyrimidine => 4-Amino-5-hydroxymethyl-2-methylpyrimidine diphosphate. Reaction R04509 (NQP51_03685), as in step 7 of module M00127.
Step 4: 4-Amino-5-hydroxymethyl-2-methylpyrimidine diphosphate + 4-Methyl-5-(2-phosphooxyethyl)thiazole => Thiamin monophosphate. 4-Amino-5-hydroxymethyl-2-methylpyrimidine diphosphate + 4-Methyl-5-(2-phosphooxyethyl)thiazole <=> Diphosphate + Thiamin monophosphate (R03223, EC 2.5.1.3). Catalysed by thiamine-phosphate pyrophosphorylase: thiE, NQP51_03690.

Further reactions
Thiamin monophosphate => Thiamine. Thiamin monophosphate + H2O <=> Thiamine + Orthophosphate (R02135, EC 3.1.3.1, 3.1.3.100). Catalysed by alkaline phosphatase: NQP51_14130, NQP51_09600; ribosome biogenesis GTPase / thiamine phosphate phosphatase: rsgA (NQP51_14275).
Thiamin diphosphate => Thiamin monophosphate. Thiamin diphosphate + H2O <=> Thiamin monophosphate + Orthophosphate (R00615, EC 3.6.1.-). Catalysed by ribosome biogenesis GTPase / thiamine phosphate phosphatase: rsgA.
Thiamin diphosphate => Thiamin triphosphate. Thiamin diphosphate + ADP <=> Thiamin triphosphate + AMP (R11319, EC 2.7.4.3). Catalysed by adenylate kinase: NQP51_15970.
D-Glyceraldehyde 3-phosphate + Pyruvate => 1-Deoxy-D-xylulose 5-phosphate. Pyruvate + D-Glyceraldehyde 3-phosphate <=> 1-Deoxy-D-xylulose 5-phosphate + CO2 (R05636, EC 2.2.1.7). Catalysed by 1-deoxy-D-xylulose-5-phosphate synthase: dxs (NQP51_12695).
[Enzyme]-cysteine + L-Cysteine => [Enzyme]-S-sulfanylcysteine. [Enzyme]-cysteine + L-Cysteine <=> [Enzyme]-S-sulfanylcysteine + L-Alanine (R07460, EC 2.8.1.7). Catalysed by cysteine desulfurase: NQP51_06265.
